A KEGG organism pathway
Organism: Alloacidobacterium dinghuense (Prokaryotes > Bacteria > Acidobacteriota > Alloacidobacterium)
The steps and any description are KEGG's general ones. This genome's genes are matched to them by orthology.

Genes:
* fliE (H7849_09835): flagellar hook-basal body complex protein FliE [K02408]
* fliF (H7849_09830): flagellar M-ring protein FliF [K02409]
* fliG (H7849_09825): flagellar motor switch protein FliG [K02410]
* H7849_09820: hypothetical protein [K02411]
* H7849_09815: FliI/YscN family ATPase [K02412; EC 7.4.2.8]
* H7849_09750: FliM/FliN family flagellar motor switch protein [K02416]
* H7849_09790: FliM/FliN family flagellar motor switch protein [K02417]
* H7849_09785: flagellar biosynthetic protein FliO [K02418]
* fliP (H7849_09780): flagellar type III secretion system pore protein FliP [K02419]
* H7849_09775: flagellar biosynthetic protein FliQ [K02420]
* fliR (H7849_09770): flagellar biosynthetic protein FliR [K02421]
* flhA (H7849_09760): flagellar biosynthesis protein FlhA [K02400]
* H7849_09765: EscU/YscU/HrcU family type III secretion system export apparatus switch protein [K02401]
* flgB (H7849_09845): flagellar basal body rod protein FlgB [K02387]
* flgC (H7849_09840): flagellar basal body rod protein FlgC [K02388]
* H7849_09800: hypothetical protein [K02389]
* H7849_09795: flagellar hook protein FlgE [K02390]
* H7849_09725: flagellar hook basal-body protein [K02391]
* flgG (H7849_09720): flagellar basal-body rod protein FlgG [K02392]
* H7849_09710: flagellar basal body L-ring protein FlgH [K02393]
* H7849_09705: flagellar basal body P-ring protein FlgI [K02394]
* flgK (H7849_09685): flagellar hook-associated protein FlgK [K02396]
* H7849_09680: flagellar hook-associated protein 3 [K02397]
* H7849_11510: flagellin [K02406]
* fliD (H7849_11495): flagellar filament capping protein FliD [K02407]
* H7849_11490: flagellar protein FliS [K02422]
* H7849_11520: flagellar motor protein [K02556]
* H7849_11525: OmpA family protein [K02557]
* flgM (H7849_09695): flagellar biosynthesis anti-sigma factor FlgM [K02398]
* rpoD (H7849_22385): RNA polymerase sigma factor RpoD [K03086]
* H7849_10570: RNA polymerase sigma-54 factor [K03092]
* H7849_09755: FliA/WhiG family RNA polymerase sigma factor [K02405]

Name of this pathway: Flagellar assembly - Alloacidobacterium dinghuense
KEGG pathway adin02040
Class: Cellular Processes > Cell motility

Related pathways:
* Bacterial chemotaxis; Bacterial secretion system
